Pathway: Lipopolysaccharide biosynthesis - Bartonella clarridgeiae
KEGG pathway bcd00540
Organism: Bartonella clarridgeiae (Prokaryotes > Bacteria > Alphaproteobacteria > Bartonella)
The steps and any description are KEGG's general ones. This genome's genes are matched to them by orthology.
Class: Metabolism > Glycan biosynthesis and metabolism

Lipopolysaccharide (LPS) is the major component of the outer membrane of Gram-negative bacteria consisting of three domains: a hydrophobic anchor called lipid A, a non-repeating core oligosaccharide (OS) and a repetitive glycan polymer called O-antigen or O-polysaccharide (O-PS). The enzymes for the biosynthesis of lipid A are well conserved among Gram-negative bacterial species. The core OS connecting lipid A with O-antigen is divided into inner and outer parts. Five core types, K-12 and R1-R4, are identified in Escherichia coli, with the common inner part composed of Kdo (ketodeoxyoctulosonic acid) and Hep (heptose) residues and the outer part made of various sugar residues. O-antigen is the most variable part used for serotyping of pathogenic Escherichia coli, where about 170 types are known. All three domains are involved in toxicity, pathogenicity, antimicrobial resistance and other activities.

## KDO2-lipid A biosynthesis, Raetz pathway, LpxL-LpxM type (module M00060, partly present)
1. UDP-N-acetyl-alpha-D-glucosamine => UDP-3-O-(3-hydroxytetradecanoyl)-N-acetylglucosamine. (3R)-3-Hydroxytetradecanoyl-[acyl-carrier protein] + UDP-N-acetyl-alpha-D-glucosamine <=> Acyl-carrier protein + UDP-3-O-(3-hydroxytetradecanoyl)-N-acetylglucosamine (R04567, EC 2.3.1.129). Catalysed by UDP-N-acetylglucosamine acyltransferase: lpxA (BARCL_0872).
2. UDP-3-O-(3-hydroxytetradecanoyl)-N-acetylglucosamine => UDP-3-O-(3-hydroxytetradecanoyl)-D-glucosamine. UDP-3-O-(3-hydroxytetradecanoyl)-N-acetylglucosamine + H2O <=> UDP-3-O-(3-hydroxytetradecanoyl)-D-glucosamine + Acetate (R04587, EC 3.5.1.108). Catalysed by UDP-3-O-[3-hydroxymyristoyl] N-acetylglucosamine deacetylase: lpxC (BARCL_0991).
3. UDP-3-O-(3-hydroxytetradecanoyl)-D-glucosamine => UDP-2,3-bis(3-hydroxytetradecanoyl)glucosamine. UDP-3-O-(3-hydroxytetradecanoyl)-D-glucosamine + (3R)-3-Hydroxytetradecanoyl-[acyl-carrier protein] <=> UDP-2,3-bis(3-hydroxytetradecanoyl)glucosamine + Acyl-carrier protein (R04550, EC 2.3.1.191). Catalysed by UDP-3-O-[3-hydroxymyristoyl] glucosamine N-acyltransferase: lpxD (BARCL_0874).
4. UDP-2,3-bis(3-hydroxytetradecanoyl)glucosamine => Lipid X. UDP-2,3-bis(3-hydroxytetradecanoyl)glucosamine + H2O <=> UMP + Lipid X (R04549, EC 3.6.1.54). Catalysed by UDP-2,3-diacylglucosamine hydrolase: cdsA (BARCL_0871).
5. UDP-2,3-bis(3-hydroxytetradecanoyl)glucosamine + Lipid X => Lipid A disaccharide. UDP-2,3-bis(3-hydroxytetradecanoyl)glucosamine + Lipid X <=> UDP + Lipid A disaccharide (R04606, EC 2.4.1.182). Catalysed by lipid-A-disaccharide synthase: lpxB (BARCL_0870).
6. Lipid A disaccharide => 2,3,2'3'-Tetrakis(3-hydroxytetradecanoyl)-D-glucosaminyl-1,6-beta-D-glucosamine 1,4'-bisphosphate. ATP + Lipid A disaccharide <=> ADP + 2,3,2'3'-Tetrakis(3-hydroxytetradecanoyl)-D-glucosaminyl-1,6-beta-D-glucosamine 1,4'-bisphosphate (R04657, EC 2.7.1.130). Catalysed by tetraacyldisaccharide 4'-kinase: lpxK (BARCL_0210).
7. 2,3,2'3'-Tetrakis(3-hydroxytetradecanoyl)-D-glucosaminyl-1,6-beta-D-glucosamine 1,4'-bisphosphate => 3-Deoxy-D-manno-octulosonyl-lipid IV(A). 2,3,2'3'-Tetrakis(3-hydroxytetradecanoyl)-D-glucosaminyl-1,6-beta-D-glucosamine 1,4'-bisphosphate + CMP-3-deoxy-D-manno-octulosonate <=> 3-Deoxy-D-manno-octulosonyl-lipid IV(A) + CMP (R04658, EC 2.4.99.12). Catalysed by 3-deoxy-D-manno-octulosonic-acid transferase: kdtA (BARCL_0209).
8. 3-Deoxy-D-manno-octulosonyl-lipid IV(A) => KDO2-lipid IVA. 3-Deoxy-D-manno-octulosonyl-lipid IV(A) + CMP-3-deoxy-D-manno-octulosonate <=> KDO2-lipid IVA + CMP (R05074, EC 2.4.99.13). Catalysed by 3-deoxy-D-manno-octulosonic-acid transferase: kdtA.
9. KDO2-lipid IVA => Lauroyl-KDO2-lipid IV(A). Dodecanoyl-[acyl-carrier protein] + KDO2-lipid IVA <=> Lauroyl-KDO2-lipid IV(A) + Acyl-carrier protein (R05146, EC 2.3.1.241). Catalysed by Kdo2-lipid IVA lauroyltransferase/acyltransferase: BARCL_0840.
10. Lauroyl-KDO2-lipid IV(A) => KDO2-lipid A. Reaction R05075. No gene is listed for this step.

## Further reactions
* Octadecanoyl-[acyl-carrier protein] + H. pylori KDO2-lipid IVA <=> Stearoyl-KDO2-lipid IVA + Acyl-carrier protein (R12193, EC 2.3.1.-). Catalysed by Kdo2-lipid IVA lauroyltransferase/acyltransferase: BARCL_0840.
* 3-Deoxy-D-manno-octulosonyl-lipid IV(A) + CMP-3-deoxy-D-manno-octulosonate <=> Di[3-deoxy-D-manno-octulosonyl]-lipid IV(A) + CMP (R06285, EC 2.4.99.13). Catalysed by 3-deoxy-D-manno-octulosonic-acid transferase: kdtA.
